Porphyrin and chlorophyll metabolism in unclassified Lactobacillus (metagenomic species pangenome msp_1208)
Subsystem of Gut microbiome atlas model msp_1208, a genome-scale metabolic model of unclassified Lactobacillus (metagenomic species pangenome msp_1208). It holds 9 reactions.
The model file names no subsystems; reactions are grouped by the subsystem or pathway that their identifiers have in BiGG, VMH, KEGG or MetaCyc, so a group may be only a fragment of its pathway.

1. 5-Aminolevulinate hydro-lyase(adding 5-aminolevulinate and, EC 4.2.1.24
   2 5-Aminolevulinate -> 2 H2O + H+ + Porphobilinogen  (cytosol)

2. Porphobilinogen ammonia-lyase (polymerizing), EC 2.5.1.61, 4.3.1.8
   H2O + 4 Porphobilinogen -> 4 NH3 + Hydroxymethylbilane  (cytosol)

3. Hydroxymethylbilane hydro-lyase(cyclizing), EC 4.2.1.75
   Hydroxymethylbilane <-> H2O + UroporphyrinogenIII  (cytosol)

4. S-Adenosyl-L-methionine:uroporphyrin-III C-methyltransferase, EC 2.1.1.107
   2 S-Adenosyl-L-methionine + UroporphyrinogenIII <-> 2 S-Adenosyl-homocysteine + 2 H+ + Precorrin 2  (cytosol)

5. Protoporphyrin ferro-lyase, EC 4.99.1.1
   Protoporphyrin + Fe2+ -> Heme + 2 H+  (cytosol)

6. (S)-4-Amino-5-oxopentanoate 4,5-aminomutase, EC 5.4.3.8
   5-Aminolevulinate <-> L-Glutamate1-semialdehyde  (cytosol)

7. L-glutamate-semialdehyde: NADP+, EC 1.2.1.70
   NADPH + H+ + L-Glutamyl-tRNA-Glu <-> NADP + L-Glutamate1-semialdehyde + tRNA-Glu  (cytosol)

8. L-Glutamate:tRNA(Glu) ligase (AMP-forming), EC 6.1.1.17, 6.1.1.24
   ATP + L-Glutamate + H+ + tRNA-Glu -> PPi + AMP + L-Glutamyl-tRNA-Glu  (cytosol)

9. Adenosylcobalamin 5'-phosphate synthase, EC 2.7.8.26
   alpha-Ribazole + Adenosylcobinamide-GDP <-> GMP + Calomide  (cytosol)